Pathway: Galactose metabolism - Blastomonas sp. RAC04
KEGG pathway blas00052
Organism: Blastomonas sp. RAC04 (Prokaryotes > Bacteria > Alphaproteobacteria > Blastomonas)
The steps and any description are KEGG's general ones. This genome's genes are matched to them by orthology.
Class: Metabolism > Carbohydrate metabolism

Galactose degradation, Leloir pathway, galactose => alpha-D-glucose-1P (module M00632, complete in this genome):
1. D-Galactose <=> alpha-D-Galactose (R10619, EC 5.1.3.3). Catalysed by aldose 1-epimerase: BSY18_1354.
2. alpha-D-Galactose => alpha-D-Galactose 1-phosphate. ATP + alpha-D-Galactose <=> ADP + alpha-D-Galactose 1-phosphate (R01092, EC 2.7.1.6). Catalysed by galactokinase: galK (BSY18_2891).
3. alpha-D-Galactose 1-phosphate + UDP-glucose <=> UDP-alpha-D-galactose + D-Glucose 1-phosphate. UDP-glucose + alpha-D-Galactose 1-phosphate <=> D-Glucose 1-phosphate + UDP-alpha-D-galactose (R00955, EC 2.7.7.12). Catalysed by UDPglucose--hexose-1-phosphate uridylyltransferase: galT (BSY18_2892).
4. UDP-alpha-D-galactose <=> UDP-glucose. UDP-glucose <=> UDP-alpha-D-galactose (R00291, EC 5.1.3.2). Catalysed by UDP-glucose 4-epimerase: galE (BSY18_2960).

Further reactions:
* UDP-alpha-D-galactose <=> UDP-alpha-D-galactofuranose (R00505, EC 5.4.99.9). Catalysed by UDP-galactopyranose mutase: glf (BSY18_2899).
* alpha-D-Glucose <=> alpha-D-Glucose 6-phosphate. ATP + alpha-D-Glucose <=> ADP + alpha-D-Glucose 6-phosphate (R01786, EC 2.7.1.2). Catalysed by glucokinase: glk (BSY18_2082).
* Galactan => D-Galactose. Galactan + H2O <=> D-Galactose + Galactan (R01105, EC 3.2.1.23). Catalysed by beta-galactosidase: BSY18_2890.
* alpha-D-Galactosyl-(1->3)-1D-myo-inositol <=> D-Galactose + myo-Inositol. alpha-D-Galactosyl-(1->3)-1D-myo-inositol + H2O <=> myo-Inositol + D-Galactose (R01194, EC 3.2.1.22). Catalysed by alpha-galactosidase: BSY18_2894.
* Raffinose => Sucrose. Raffinose + H2O <=> D-Galactose + Sucrose (R01103, EC 3.2.1.22). Catalysed by alpha-galactosidase: BSY18_2894.
* Sucrose => D-Glucose + D-Fructose. Sucrose + H2O <=> D-Fructose + D-Glucose (R00801, EC 3.2.1.20). Catalysed by alpha-glucosidase: BSY18_3672, BSY18_3673.
* Melibiose => D-Galactose + D-Glucose. Melibiose + H2O <=> D-Galactose + D-Glucose (R01101, EC 3.2.1.22). Catalysed by alpha-galactosidase: BSY18_2894.
* Stachyose => D-Galactose + Raffinose. Stachyose + H2O <=> Raffinose + D-Galactose (R03634, EC 3.2.1.22). Catalysed by alpha-galactosidase: BSY18_2894.
* D-Gal alpha 1->6D-Gal alpha 1->6D-Glucose => Melibiose + D-Galactose. D-Gal alpha 1->6D-Gal alpha 1->6D-Glucose + H2O <=> D-Galactose + Melibiose (R05549, EC 3.2.1.22). Catalysed by alpha-galactosidase: BSY18_2894.
* D-Glucose 1-phosphate <=> UDP-glucose. UTP + D-Glucose 1-phosphate <=> Diphosphate + UDP-glucose (R00289, EC 2.7.7.9). Catalysed by UTP--glucose-1-phosphate uridylyltransferase: galU (BSY18_2760).
* 3-beta-D-Galactosyl-sn-glycerol <=> Glycerol + D-Galactose. 3-beta-D-Galactosyl-sn-glycerol + H2O <=> D-Galactose + Glycerol (R01104, EC 3.2.1.22). Catalysed by alpha-galactosidase: BSY18_2894.
* Epimelibiose <=> D-Mannose + D-Galactose. Epimelibiose + H2O <=> D-Mannose + D-Galactose (R01329, EC 3.2.1.22). Catalysed by alpha-galactosidase: BSY18_2894.
* Melibiitol <=> D-Sorbitol + D-Galactose. Melibiitol + H2O <=> D-Sorbitol + D-Galactose (R02926, EC 3.2.1.22). Catalysed by alpha-galactosidase: BSY18_2894.

Modules complete in this genome:
* Galactose degradation, Leloir pathway, galactose => alpha-D-glucose-1P (M00632)
* UDP-Gal biosynthesis, Gal => UDP-Gal (M00554)
* UDP-Galf biosynthesis, UDP-Glc => UDP-Galf (M01004)
